Xylene degradation - Nonlabens ulvanivorans
KEGG pathway nul00622
Organism: Nonlabens ulvanivorans (Prokaryotes > Bacteria > Bacteroidota > Nonlabens)
Derived from the reference map by orthology, which does not show that the pathway is active here.
Only part of this genome's gene assignments is listed here.
Class: Metabolism > Xenobiotics biodegradation and metabolism

[Reactions]
  2-Hydroxy-5-methyl-cis,cis-muconic semialdehyde => 2-Hydroxy-5-methyl-cis,cis-muconate. 2-Hydroxy-5-methyl-cis,cis-muconic semialdehyde + NAD+ + H2O <=> 2-Hydroxy-5-methyl-cis,cis-muconate + NADH + H+ (R05353, EC 1.2.1.85). Catalysed by aminomuconate-semialdehyde/2-hydroxymuconate-6-semialdehyde dehydrogenase: R1T42_09560.
